Organism: Caldicellulosiruptor hydrothermalis 108. Proteins placed by automatic annotation (unreviewed entries).

Other members. Genes: Calhy_1529 (E4QBM9)

Pathway: siroheme biosynthesis (porphyrin-containing compound metabolism) in Caldicellulosiruptor hydrothermalis 108.
